Pathway: O-Antigen nucleotide sugar biosynthesis - Sinorhizobium medicae
KEGG pathway smd00541
Organism: Sinorhizobium medicae (Prokaryotes > Bacteria > Alphaproteobacteria > Sinorhizobium)
Genes are placed on KEGG's reference pathway by orthology. The organism may not use every step.
Class: Metabolism > Glycan biosynthesis and metabolism

## dTDP-L-Rha biosynthesis, Glc-1P => dTDP-L-Rha (module M00793, complete in this genome)
Step 1: D-Glucose 1-phosphate => dTDP-glucose. dTTP + D-Glucose 1-phosphate <=> Diphosphate + dTDP-glucose (R02328, EC 2.7.7.24). Catalysed by glucose-1-phosphate thymidylyltransferase: Smed_4814, Smed_4721.
Step 2: dTDP-glucose => dTDP-4-oxo-6-deoxy-D-glucose. dTDP-glucose <=> dTDP-4-oxo-6-deoxy-D-glucose + H2O (R06513, EC 4.2.1.46). Catalysed by dTDP-glucose 4,6-dehydratase: Smed_4723, Smed_4812.
Step 3: dTDP-4-oxo-6-deoxy-D-glucose <=> dTDP-4-dehydro-beta-L-rhamnose (R06514, EC 5.1.3.13). Catalysed by dTDP-4-dehydrorhamnose 3,5-epimerase: Smed_4813, Smed_4722.
Step 4: dTDP-4-dehydro-beta-L-rhamnose => dTDP-L-rhamnose. dTDP-L-rhamnose + NADP+ <=> dTDP-4-dehydro-beta-L-rhamnose + NADPH + H+ (R02777, EC 1.1.1.133). Catalysed by dTDP-4-dehydrorhamnose reductase: Smed_4811, Smed_4724.

## Further reactions
- UDP-glucose => UDP-glucuronate. UDP-glucose + H2O + 2 NAD+ <=> UDP-glucuronate + 2 NADH + 2 H+ (R00286, EC 1.1.1.22). Catalysed by UDPglucose 6-dehydrogenase: Smed_0688.
- CDP-3,6-dideoxy-D-glucose <=> CDP-3,6-dideoxy-D-mannose (R04266, EC 5.1.3.10). Catalysed by CDP-paratose 2-epimerase: Smed_3888.
- UDP-N-acetyl-alpha-D-glucosamine => UDP-N-acetyl-2-amino-2-deoxy-D-glucuronate. UDP-N-acetyl-alpha-D-glucosamine + 2 NAD+ + H2O <=> UDP-N-acetyl-2-amino-2-deoxy-D-glucuronate + 2 NADH + 2 H+ (R00421, EC 1.1.1.136). Catalysed by UDP-N-acetyl-D-glucosamine dehydrogenase: Smed_4589.
- UDP-N-acetyl-2-amino-2-deoxy-D-glucuronate => UDP-2-acetamido-2-deoxy-alpha-D-ribo-hex-3-uluronate. UDP-N-acetyl-2-amino-2-deoxy-D-glucuronate + NAD+ <=> UDP-2-acetamido-2-deoxy-alpha-D-ribo-hex-3-uluronate + NADH + H+ (R10140, EC 1.1.1.335). Catalysed by UDP-N-acetyl-2-amino-2-deoxyglucuronate dehydrogenase: Smed_4750.
- GDP-4-dehydro-6-deoxy-D-mannose => GDP-4-amino-4,6-dideoxy-alpha-D-mannose. GDP-4-amino-4,6-dideoxy-alpha-D-mannose + 2-Oxoglutarate <=> GDP-4-dehydro-6-deoxy-D-mannose + L-Glutamate (R10460, EC 2.6.1.102). Catalysed by perosamine synthetase: Smed_4809.
- D-Mannose 1-phosphate <=> GDP-mannose. GTP + D-Mannose 1-phosphate <=> Diphosphate + GDP-mannose (R00885, EC 2.7.7.13). Catalysed by mannose-1-phosphate guanylyltransferase: Smed_4795.
- D-Glucose 1-phosphate <=> UDP-glucose. UTP + D-Glucose 1-phosphate <=> Diphosphate + UDP-glucose (R00289, EC 2.7.7.9). Catalysed by UTP--glucose-1-phosphate uridylyltransferase: Smed_4960, Smed_2707.
- N-Acetyl-alpha-D-glucosamine 1-phosphate => UDP-N-acetyl-alpha-D-glucosamine. UTP + N-Acetyl-alpha-D-glucosamine 1-phosphate <=> Diphosphate + UDP-N-acetyl-alpha-D-glucosamine (R00416, EC 2.7.7.23). Catalysed by bifunctional UDP-N-acetylglucosamine pyrophosphorylase / glucosamine-1-phosphate N-acetyltransferase: Smed_1405.

## Other genes on the map
- Smed_0168: UDP-glucose 4-epimerase [K01784; EC 5.1.3.2]
- Smed_4998: UDP-glucose 4-epimerase [K01784; EC 5.1.3.2]
- Smed_4942: UDP-glucose 4-epimerase [K01784; EC 5.1.3.2]
- Smed_4808: NAD-dependent epimerase/dehydratase [K01784; EC 5.1.3.2]
- Smed_5685: UDP-galactopyranose mutase [K01854; EC 5.4.99.9]
- Smed_0689: NAD-dependent epimerase/dehydratase [K08679; EC 5.1.3.6]
- Smed_4796: phosphoglucomutase/phosphomannomutase alpha/beta/alpha domain I [K01840; EC 5.4.2.8]

## Modules complete in this genome
- dTDP-L-Rha biosynthesis, Glc-1P => dTDP-L-Rha (M00793)
